Nucleotides and nucleic acids in Sulfitobacter donghicola DSW 25 KCTC 12864 JCM 14565
Subsystem of EMBL GEMs Sulfitobacter donghicola DSW 25 KCTC 12864 JCM 14565, a genome-scale metabolic model of Sulfitobacter donghicola DSW 25 KCTC 12864 JCM 14565. It holds 6 reactions and 5 genes.
The model file names no subsystems; reactions are grouped by the subsystem or pathway that their identifiers have in BiGG, VMH, KEGG or MetaCyc, so a group may be only a fragment of its pathway.

1. 3  nucleotidase  3  AMP, EC 3.1.3.6
   H2O + 3'-AMP => Adenosine + Phosphate  (cytosol)
   Genes: WP_025060061.1

2. 3  nucleotidase  3  UMP, EC 3.1.3.6
   H2O + 3'-UMP => Phosphate + Uridine  (cytosol)
   Genes: WP_025060061.1

3. 3  nucleotidase  3  cMP, EC 3.1.3.6
   H2O + 3'-cmp => Cytidine + Phosphate  (cytosol)
   Genes: WP_025060061.1

4. 3  nucleotidase  guanosine 3  phosphate, EC 3.1.3.6
   H2O + 3'-GMP => Guanosine + Phosphate  (cytosol)
   Genes: WP_025060061.1

5. Phosphoribosylformylglycinamidine synthase, EC 6.3.5.3
   ATP + N2-Formyl-N1-(5-phospho-D-ribosyl)glycinamide + L-Glutamine + H2O => ADP + 2-(Formamido)-N1-(5-phospho-D-ribosyl)acetamidine + L-Glutamate + 2 H+ + Phosphate  (cytosol)
   Genes: WP_025060340.1 and WP_025060516.1 and WP_025060517.1

6. Uricase, EC 1.7.3.3
   2 H2O + O2 + Urate => Allantoin + CO2 + Hydrogen peroxide  (cytosol)
   Genes: WP_025059977.1